LPS lipid A biosynthesis in Couchioplanes caeruleus subsp. caeruleus

Class: Bacterial outer membrane biogenesis. Proteins placed by automatic annotation (unreviewed entries).

Member: glucosamine-1-phosphate N-acetyltransferase (EC 2.3.1.157); UDP-N-acetylglucosamine diphosphorylase (EC 2.7.7.23). Genes: glmU (BG844_03095, A0A1K0GTD9)
  alpha-D-glucosamine 1-phosphate + acetyl-CoA = N-acetyl-alpha-D-glucosamine 1-phosphate + CoA + H(+) [RHEA:13725]
  N-acetyl-alpha-D-glucosamine 1-phosphate + UTP + H(+) = UDP-N-acetyl-alpha-D-glucosamine + diphosphate [RHEA:13509]
